Pathway: Spinocerebellar ataxia - Phodopus roborovskii (desert hamster)
KEGG pathway prob05017
Organism: Phodopus roborovskii (desert hamster) (Eukaryotes > Animals > Mammals > Rodents)
The steps and any description are KEGG's general ones. This genome's genes are matched to them by orthology.
Class: Human Diseases > Neurodegenerative disease

Interactions and regulation (reference wiring, genes placed by orthology)
  Key: -> activation, -| inhibition, => induced expression, =| repressed expression, --- binding, -+- dissociation, ..> indirect effect, -/- lost interaction, ... state change.
  L-Glutamate -> 127237692 [GRM1]/127237766 [GRM1]; Gria1/Gria2/Gria3
  127237692 [GRM1]/127237766 [GRM1] -> 127229038 [GNAQ]
  127229038 [GNAQ] -> Plcb4 group (Plcb4, Plcb1, Plcb2, Plcb3)
  Plcb4 group -> Diacylglycerol; D-myo-Inositol 1,4,5-trisphosphate
  D-myo-Inositol 1,4,5-trisphosphate -> Itpr1/Itpr2/Itpr3
  Diacylglycerol -> Prkca/Prkcb/Prkcg
  Prkca/Prkcb/Prkcg -/- Trpc3
  Calcium cation -> Ryr1
  Atxn2 group (Atxn2, Atxn2l, Atxn3, 127235627 [ATXN2]) -> Itpr1/Itpr2/Itpr3
  Pdyn -> Grin1 group (Grin1, Grin2a, Grin2b, Grin2c, Grin2d, Grin3a, Grin3b, 127225856 [GRIN3A])
  Oma1 -> Opa1
  Prkca/Prkcb/Prkcg -| Trpc3
  Sptbn2 -| 127237692 [GRM1]/127237766 [GRM1]
  Atxn3 -| the complex of Psma6 group (Psma6, Psma2, Psma4, Psma7, Psma8, Psma5, Psma1, Psma3, Psmb6, Psmb7, Psmb3, Psmb2, Psmb5, Psmb1, Psmb4, 127229833 [PSMA6], 127214347 [PSMA7], 127234693 [PSMA3], 127220386 [PSMB3], 127232788 [PSMB3]) + Psmc2 group (Psmc2, Psmc1, Psmc4, Psmc6, Psmc3, Psmc5, Psmd2, Psmd1, Psmd3, Psmd9, Psmd12, Psmd11, Psmd6, Psmd7, Psmd13, Psmd14, Psmd8, Adrm1, 127232122 [PSMC1], 127238256 [PSMD7], 127231057 [PSMD13]) (indirect effect)
  the complex of Ern1 + Traf2 -> Map3k5
  Map3k5 -> Mapk9/Mapk10/Mapk8
  Atxn1/Atxn1l -| Kat5
  the complex of Kat5 + Rora -/- Itpr1; Atp2a2/Atp2a3/Atp2a1; Trpc3; Slc1a6; 127237692 [GRM1]/127237766 [GRM1]
  Ambra1 -> Becn1 (phosphorylation)
  Atxn3 -/- Becn1
  Pum2/Pum1 -/- Atxn1/Atxn1l
  Mtor -| Ulk1/Ulk2 (phosphorylation)
  Pik3c3 -> 1-Phosphatidyl-1D-myo-inositol 3-phosphate
  1-Phosphatidyl-1D-myo-inositol 3-phosphate -> Wipi1/Wipi2
  Atg2a/Atg2b --- Wipi1/Wipi2
  Tbpl1 group (Tbpl1, Tbpl2, Tbp, 127227878 [TBP]) -/- Xbp1; Myod1
  Tbpl1 group -| Rbpj/Rbpjl; Sp1; Gtf2b; Nfya
  Reln -> Vldlr
  Vldlr --- Dab1
  Dab1 -> Pik3cd group (Pik3cd, Pik3ca, Pik3cb, Pik3r2, Pik3r1, Pik3r3)
  Pik3cd group -> Akt3/Akt1/Akt2

Genes
  Pik3c3 (127235104): phosphatidylinositol 3-kinase catalytic subunit type 3 [K00914; EC 2.7.1.137]
  Pik3cd (127213428): phosphatidylinositol 4,5-bisphosphate 3-kinase catalytic subunit delta isoform [K00922; EC 2.7.1.153]
  Pik3ca (127223328): phosphatidylinositol 4,5-bisphosphate 3-kinase catalytic subunit alpha isoform isoform X1 [K00922; EC 2.7.1.153]
  Pik3cb (127238024): phosphatidylinositol 4,5-bisphosphate 3-kinase catalytic subunit beta isoform [K00922; EC 2.7.1.153]
  Pik3r2 (127217216): phosphatidylinositol 3-kinase regulatory subunit beta [K02649]
  Pik3r1 (127220972): phosphatidylinositol 3-kinase regulatory subunit alpha [K02649]
  Pik3r3 (127225197): phosphatidylinositol 3-kinase regulatory subunit gamma isoform X1 [K02649]
  Prkca (127218483): protein kinase C alpha type isoform X1 [K02677; EC 2.7.11.13]
  Psma1 (127228220): proteasome subunit alpha type-1 [K02725; EC 3.4.25.1]
  Psma2 (127229753): proteasome subunit alpha type-2 [K02726; EC 3.4.25.1]
  Psma3 (127230667): proteasome subunit alpha type-3 [K02727; EC 3.4.25.1]
  127234693: proteasome subunit alpha type-3-like [K02727; EC 3.4.25.1]
  Psma4 (127231769): proteasome subunit alpha type-4 [K02728; EC 3.4.25.1]
  Psma5 (127216856): proteasome subunit alpha type-5 [K02729; EC 3.4.25.1]
  127229833: proteasome subunit alpha type-6 [K02730; EC 3.4.25.1]
  Psma6 (127230597): proteasome subunit alpha type-6 [K02730; EC 3.4.25.1]
  127214347: LOW QUALITY PROTEIN: proteasome subunit alpha type-8-like [K02731; EC 3.4.25.1]
  Psma7 (127222700): proteasome subunit alpha type-7 [K02731; EC 3.4.25.1]
  Psma8 (127234935): proteasome subunit alpha-type 8 [K02731; EC 3.4.25.1]
  Psmb1 (127237728): proteasome subunit beta type-1 [K02732; EC 3.4.25.1]
  Psmb2 (127225364): proteasome subunit beta type-2 [K02734; EC 3.4.25.1]
  Psmb3 (127215098): proteasome subunit beta type-3 [K02735; EC 3.4.25.1]
  127220386: proteasome subunit beta type-3-like [K02735; EC 3.4.25.1]
  127232788: proteasome subunit beta type-3 [K02735; EC 3.4.25.1]
  Psmb4 (127233047): proteasome subunit beta type-4 [K02736; EC 3.4.25.1]
  Psmb5 (127230424): proteasome subunit beta type-5 [K02737; EC 3.4.25.1]
  Psmb6 (127219004): proteasome subunit beta type-6 [K02738; EC 3.4.25.1]
  Psmb7 (127222866): proteasome subunit beta type-7 [K02739; EC 3.4.25.1]
  Psmd2 (127226974): 26S proteasome regulatory subunit N1 [K03028]
  Psmd14 (127222483): 26S proteasome regulatory subunit N11 [K03030]
  Psmd8 (127238573): 26S proteasome regulatory subunit N12 [K03031]
  Psmd1 (127226643): 26S proteasome regulatory subunit N2 [K03032]
  Psmd3 (127215512): 26S proteasome regulatory subunit N3 [K03033]
  Psmd12 (127218467): 26S proteasome regulatory subunit N5 [K03035]
  Psmd11 (127218798): 26S proteasome regulatory subunit N6 [K03036]
  Psmd6 (127238231): 26S proteasome regulatory subunit N7 [K03037]
  Psmd7 (127234438): 26S proteasome regulatory subunit N8 [K03038]
  127238256: 26S proteasome regulatory subunit N8 [K03038]
  Psmd13 (127228515): 26S proteasome regulatory subunit N9 [K03039]
  127231057: 26S proteasome regulatory subunit N9 [K03039]
  Psmc2 (127214374): 26S proteasome regulatory subunit T1 [K03061]
  Psmc1 (127231061): 26S proteasome regulatory subunit T2 [K03062]
  127232122: 26S proteasome regulatory subunit T2 [K03062]
  Psmc4 (127238885): 26S proteasome regulatory subunit T3 [K03063]
  Psmc6 (127216400): 26S proteasome regulatory subunit T4 [K03064]
  Psmc3 (127222256): 26S proteasome regulatory subunit T5 [K03065]
  Psmc5 (127218303): 26S proteasome regulatory subunit T6 [K03066]
  Tbpl1 (127215065): transcription initiation factor TFIID TATA-box-binding protein [K03120]
  Tbpl2 (127222118): transcription initiation factor TFIID TATA-box-binding protein [K03120]
  127227878: transcription initiation factor TFIID TATA-box-binding protein [K03120]
  Tbp (127237725): transcription initiation factor TFIID TATA-box-binding protein [K03120]
  Gtf2b (127229611): transcription initiation factor TFIIB [K03124]
  Traf2 (127222603): TNF receptor-associated factor 2 isoform X1 [K03173; EC 2.3.2.27]
  127229890: voltage-dependent calcium channel P/Q type alpha-1A [K04344]
  Map3k5 (127215051): mitogen-activated protein kinase kinase kinase 5 isoform X1 [K04426; EC 2.7.11.25]
  Mapk9 (127219360): mitogen-activated protein kinase 9 isoform X1 [K04440; EC 2.7.11.24]
  Mapk10 (127232178): mitogen-activated protein kinase 10 isoform X1 [K04440; EC 2.7.11.24]
  Mapk8 (127235390): mitogen-activated protein kinase 8 isoform X1 [K04440; EC 2.7.11.24]
  Akt3 (127223664): RAC-gamma serine/threonine-protein kinase isoform X1 [K04456; EC 2.7.11.1]
  Akt1 (127231187): RAC-alpha serine/threonine-protein kinase [K04456; EC 2.7.11.1]
  Akt2 (127239025): RAC-beta serine/threonine-protein kinase [K04456; EC 2.7.11.1]
  127237692: metabotropic glutamate receptor 1 [K04603]
  127237766: LOW QUALITY PROTEIN: metabotropic glutamate receptor 1-like [K04603]
  127229038: guanine nucleotide-binding protein G(q) subunit alpha [K04634]
  Sp1 (127226146): transcription factor Sp1 [K04684]
  Kcnc3 (127213909): potassium voltage-gated channel Shaw-related subfamily C member 3 [K04889]
  Kcnd3 (127232729): potassium voltage-gated channel Shal-related subfamily D member 3 [K04893]
  Itpr1 (127236214): inositol 1,4,5-trisphosphate receptor type 1 isoform X1 [K04958]
  Itpr2 (127213143): inositol 1,4,5-trisphosphate receptor type 2 [K04959]
  Itpr3 (127224232): inositol 1,4,5-trisphosphate receptor type 3 isoform X1 [K04960]
  Ryr1 (127238770): ryanodine receptor 1 [K04961]
  Trpc3 (127223310): transient receptor potential cation channel subfamily C member 3 [K04966]
  Gria1 (127219258): glutamate receptor 1 [K05197]
  Gria2 (127232868): glutamate receptor 2 isoform X1 [K05198]
  Gria3 (127217657): glutamate receptor 3 isoform X1 [K05199]
  Grin1 (127222586): glutamate receptor ionotropic, NMDA 1 isoform X1 [K05208]
  Grin2a (127219678): glutamate receptor ionotropic, NMDA 2A [K05209]
  Grin2b (127212936): glutamate receptor ionotropic, NMDA 2B [K05210]
  Grin2c (127219023): glutamate receptor ionotropic, NMDA 2C [K05211]
  Grin2d (127213665): glutamate receptor ionotropic, NMDA 2D [K05212]
  Grin3a (127224690): LOW QUALITY PROTEIN: glutamate receptor ionotropic, NMDA 3A [K05213]
  127225856: glutamate receptor ionotropic, NMDA 3A [K05213]
  Grin3b (127216648): glutamate receptor ionotropic, NMDA 3B [K05214]
  Slc1a6 (127216681): solute carrier family 1 (high affinity glutamate/aspartate transporter), member 6 [K05617]
  Atp2a2 (127216072): sarcoplasmic/endoplasmic reticulum calcium ATPase 2 [K05853; EC 7.2.2.10]
  Atp2a3 (127218952): sarcoplasmic/endoplasmic reticulum calcium ATPase 3 [K05853; EC 7.2.2.10]
  Atp2a1 (127228318): sarcoplasmic/endoplasmic reticulum calcium ATPase 1 isoform X1 [K05853; EC 7.2.2.10]
  Plcb4 (127221390): 1-phosphatidylinositol 4,5-bisphosphate phosphodiesterase beta-4 isoform X1 [K05858; EC 3.1.4.11]
  Plcb1 (127221392): 1-phosphatidylinositol 4,5-bisphosphate phosphodiesterase beta-1 isoform X1 [K05858; EC 3.1.4.11]
  Plcb2 (127221647): 1-phosphatidylinositol 4,5-bisphosphate phosphodiesterase beta-2 [K05858; EC 3.1.4.11]
  Plcb3 (127228774): 1-phosphatidylinositol 4,5-bisphosphate phosphodiesterase beta-3 [K05858; EC 3.1.4.11]
  Vdac1 (127219298): voltage-dependent anion-selective channel protein 1 isoform X1 [K05862]
  Slc25a5 (127217422): ADP/ATP translocase 2 [K05863]
  127217733: solute carrier family 25 (mitochondrial adenine nucleotide translocator), member 4/5/6/31 [K05863]
  Slc25a4 (127220532): ADP/ATP translocase 1 [K05863]
  Slc25a31 (127223148): ADP/ATP translocase 4 [K05863]
  127235292: solute carrier family 25 (mitochondrial adenine nucleotide translocator), member 4/5/6/31 [K05863]
  Rbpj (127213593): recombining binding protein suppressor of hairless [K06053]
  Rbpjl (127225218): recombining binding protein suppressor of hairless [K06053]
  Reln (127214373): reelin [K06249; EC 3.4.21.-]
  Adrm1 (127222681): 26S proteasome regulatory subunit N13 [K06691]
  Psmd9 (127216089): 26S proteasome regulatory subunit N4 [K06693]
  Mtor (127213510): serine/threonine-protein kinase mTOR [K07203; EC 2.7.11.1]
  Nfya (127236604): nuclear transcription factor Y, alpha [K08064]
  Ulk2 (127219160): serine/threonine-protein kinase ULK2 isoform X1 [K08269; EC 2.7.11.1]
  Atg13 (127222238): autophagy-related protein 13 [K08331]
  Pik3r4 (127237438): phosphoinositide 3-kinase regulatory subunit 4 [K08333; EC 2.7.11.1]
  Becn1 (127216630): beclin-1 isoform X1 [K08334]
  Rora (127231934): RAR-related orphan receptor alpha [K08532]
  127222385: cytochrome c, testis-specific [K08738]
  127231040: cytochrome c, somatic-like [K08738]
  127231460: cytochrome c, somatic-like [K08738]
  127235691: cytochrome c, somatic [K08738]
  Ern1 (127218183): serine/threonine-protein kinase/endoribonuclease IRE1 [K08852; EC 2.7.11.1, 3.1.26.-]
  Afg3l2 (127234316): AFG3 family protein [K08956; EC 3.4.24.-]
  127234753: AFG3 family protein [K08956; EC 3.4.24.-]
  Xbp1 (127233638): X box-binding protein 1 [K09027]
  Myod1 (127213725): myogenic factor 3 [K09064]
  Ppif (127216147): peptidyl-prolyl cis-trans isomerase F, mitochondrial [K09565; EC 5.2.1.8]
  Kat5 (127228705): histone acetyltransferase KAT5 isoform X1 [K11304; EC 2.3.1.48]
  Atxn3 (127231080): ataxin-3 [K11863; EC 3.4.22.-]
  Nop56 (127221450): nucleolar protein 56 [K14564]
  Vdac2 (127214367): voltage-dependent anion-selective channel protein 2 [K15040]
  Vdac3 (127220323): voltage-dependent anion-selective channel protein 3 isoform X1 [K15041]
  Pdyn (127221463): proenkephalin B (prodynorphin) [K15840]
  Opa1 (127227037): dynamin-like 120 kDa protein, mitochondrial isoform X1 [K17079; EC 3.6.5.5]
  Rb1cc1 (127231931): RB1-inducible coiled-coil protein 1 [K17589]
  Twnk (127233265): twinkle mtDNA helicase [K17680; EC 5.6.2.3]
  Atg14 (127216426): beclin 1-associated autophagy-related key regulator [K17889]
  Atg2a (127228728): autophagy-related protein 2 [K17906]
  Atg2b (127231121): autophagy-related protein 2 [K17906]
  Wipi1 (127218649): autophagy-related protein 18 [K17908]
  Wipi2 (127237315): autophagy-related protein 18 [K17908]
  Pum2 (127220017): pumilio RNA-binding family [K17943]
  Pum1 (127225439): pumilio RNA-binding family [K17943]
  Ambra1 (127222235): activating molecule in BECN1-regulated autophagy protein 1 [K17985]
  Atxn10 (127225909): ataxin-10 [K19323]
  Bean1 (127234730): protein BEAN1 [K19324]
  Prkcb (127228289): protein kinase C beta type [K19662; EC 2.7.11.13]
  Prkcg (127238613): protein kinase C gamma type [K19663; EC 2.7.11.13]
  Atg101 (127226101): autophagy-related protein 101 [K19730]
  Vldlr (127233207): very low-density lipoprotein receptor [K20053]
  Dab1 (127224994): disabled homolog 1 [K20054]
  Cic (127238772): capicua transcriptional repressor [K20225]
  Mcu (127223994): calcium uniporter protein, mitochondrial isoform X1 [K20858]
  Nrbf2 (127224064): nuclear receptor-binding factor 2 [K21246]
  Ulk1 (127215928): serine/threonine-protein kinase ULK1 [K21357; EC 2.7.11.1]
  Oma1 (127224993): metalloendopeptidase OMA1, mitochondrial [K23010; EC 3.4.24.-]
  Atxn1 (127229282): ataxin-1 [K23616]
  Atxn1l (127234581): ataxin-1 [K23616]
  Atxn2 (127216057): ataxin-2 [K23625]
  Atxn2l (127228329): ataxin-2 [K23625]
  127235627: ataxin-2 [K23625]
  Fgf14 (127230082): fibroblast growth factor 14 [K23920]
  Sptbn2 (127228656): spectrin beta, non-erythrocytic 2 [K23932]
